A KEGG organism pathway
Organism: Pullulanibacillus sp. KACC 23026 (Prokaryotes > Bacteria > Bacilli > Pullulanibacillus)
Projected from a reference pathway through KEGG orthologs, so not all of it need apply to this organism.

Reactions
- D-Fructose 6-phosphate <=> D-Mannose 6-phosphate. D-Mannose 6-phosphate <=> D-Fructose 6-phosphate (R00772, EC 5.3.1.8). Catalysed by mannose-6-phosphate isomerase: manA (PU629_01985), manA (PU629_03140).
- D-Fructose => D-Fructose 6-phosphate. ATP + D-Fructose <=> ADP + D-Fructose 6-phosphate (R00760, EC 2.7.1.4). Catalysed by fructokinase: PU629_03145, PU629_18910.
- D-Fructose 6-phosphate => D-Fructose 1,6-bisphosphate. ATP + D-Fructose 6-phosphate <=> ADP + D-Fructose 1,6-bisphosphate (R00756, EC 2.7.1.11). Catalysed by 6-phosphofructokinase 1: pfkA (PU629_05915).
- D-Fructose 1,6-bisphosphate => D-Fructose 6-phosphate. D-Fructose 1,6-bisphosphate + H2O <=> D-Fructose 6-phosphate + Orthophosphate (R00762, EC 3.1.3.11). Catalysed by fructose-1,6-bisphosphatase II: glpX (PU629_20510); fructose-1,6-bisphosphatase III: PU629_14025.
- D-Fructose 1,6-bisphosphate <=> D-Glyceraldehyde 3-phosphate. D-Fructose 1,6-bisphosphate <=> Glycerone phosphate + D-Glyceraldehyde 3-phosphate (R01068, EC 4.1.2.13). Catalysed by fructose-bisphosphate aldolase, class I: PU629_10125; fructose-bisphosphate aldolase, class II: fba (PU629_01665).
- D-Glyceraldehyde 3-phosphate <=> Glycerone phosphate (R01015, EC 5.3.1.1). Catalysed by triosephosphate isomerase (TIM): tpiA (PU629_04540).
- D-Fructose 1-phosphate <=> Glycerone phosphate + D-Glyceraldehyde (R02568, EC 4.1.2.13). Catalysed by fructose-bisphosphate aldolase, class I: PU629_10125; fructose-bisphosphate aldolase, class II: fba.
- D-Fructose 1-phosphate => D-Fructose 1,6-bisphosphate. ATP + D-Fructose 1-phosphate <=> ADP + D-Fructose 1,6-bisphosphate (R13203, EC 2.7.1.56). Catalysed by 1-phosphofructokinase: pfkB (PU629_01385).
- D-Fructose => D-Fructose 1-phosphate. Protein N(pi)-phospho-L-histidine + D-Fructose <=> Protein histidine + D-Fructose 1-phosphate (R03232, EC 2.7.1.202). Catalysed by fructose PTS system EIIBC or EIIC component: PU629_01390.
- L-Rhamnose <=> L-Rhamnulose (R02437, EC 5.3.1.14). Catalysed by L-rhamnose isomerase: rhaA (PU629_12175).
- L-Rhamnulose => L-Rhamnulose 1-phosphate. ATP + L-Rhamnulose <=> ADP + L-Rhamnulose 1-phosphate (R03014, EC 2.7.1.5). Catalysed by rhamnulokinase: rhaB (PU629_12180).
- D-Sorbitol <=> D-Fructose. D-Sorbitol + NAD+ <=> D-Fructose + NADH + H+ (R00875, EC 1.1.1.14). Catalysed by L-iditol 2-dehydrogenase: PU629_03590.
- alpha-D-Glucose <=> D-Fructose (R00878, EC 5.3.1.5). Catalysed by xylose isomerase: xylA (PU629_14175).
- D-Sorbitol => alpha-D-Glucose. D-Sorbitol + Oxygen <=> alpha-D-Glucose + Hydrogen peroxide (R11620, EC 1.1.3.41). Catalysed by alditol oxidase: PU629_20355.
- D-Allose 6-phosphate <=> D-Allulose 6-phosphate (R09030, EC 5.3.1.6). Catalysed by ribose 5-phosphate isomerase B: rpiB (PU629_02805), rpiB (PU629_20515).
- L-Fucono-1,5-lactone => L-Fuconate. L-Fucono-1,5-lactone + H2O <=> L-Fuconate (R10689, EC 3.1.1.120). Catalysed by L-fucono-1,5-lactonase: PU629_12970, PU629_16515.
- D-Mannitol 1-phosphate <=> D-Fructose 6-phosphate. D-Mannitol 1-phosphate + NAD+ <=> D-Fructose 6-phosphate + NADH + H+ (R00758, EC 1.1.1.17). Catalysed by mannitol-1-phosphate 5-dehydrogenase: PU629_00625.
- Mannitol => D-Mannitol 1-phosphate. Protein N(pi)-phospho-L-histidine + Mannitol <=> Protein histidine + D-Mannitol 1-phosphate (R02704, EC 2.7.1.197). Catalysed by mannitol PTS system EIIA component: PU629_00620; mannitol PTS system EIICBA or EIICB component: PU629_00610.

This pathway is Fructose and mannose metabolism - Pullulanibacillus sp. KACC 23026.
KEGG pathway puk00051
Class: Metabolism > Carbohydrate metabolism
